Organism: Citrus clementina
Source: MapMan bin assignment (PLAZA 5.0)

Genes assigned to this bin (4):
LOC18041790, LOC18040469, Ciclev10011035m.g, LOC18038160

MapMan bin: Protein modification > phosphorylation > TKL protein kinase superfamily > LRR-VIII protein kinase families > protein kinase (LRR-VIII-1)
Identifier: 18.4.1.8.1
Parent bin: Protein modification > phosphorylation > TKL protein kinase superfamily > LRR-VIII protein kinase families
